Coenzyme metabolism > chlorophyll metabolism > chlorophyll biosynthesis > protochlorophyllide oxidoreductase (POR) activities > light-independent POR complex
Marchantia polymorpha, MapMan bin assignment (MapMan store resource 538)

Identifier: 7.13.1.4.3
Parent bin: Coenzyme metabolism > chlorophyll metabolism > chlorophyll biosynthesis > protochlorophyllide oxidoreductase (POR) activities
Child terms with annotated genes: Coenzyme metabolism > chlorophyll metabolism > chlorophyll biosynthesis > protochlorophyllide oxidoreductase (POR) activities > light-independent POR complex > component CHL-B (1); Coenzyme metabolism > chlorophyll metabolism > chlorophyll biosynthesis > protochlorophyllide oxidoreductase (POR) activities > light-independent POR complex > component CHL-L (1); Coenzyme metabolism > chlorophyll metabolism > chlorophyll biosynthesis > protochlorophyllide oxidoreductase (POR) activities > light-independent POR complex > component CHL-N (1)

Coenzyme metabolism > chlorophyll metabolism > chlorophyll biosynthesis > protochlorophyllide oxidoreductase (POR) activities > light-independent POR complex > component CHL-B (1):
- yp_009479606.1

Coenzyme metabolism > chlorophyll metabolism > chlorophyll biosynthesis > protochlorophyllide oxidoreductase (POR) activities > light-independent POR complex > component CHL-L (1):
- yp_009479676.1

Coenzyme metabolism > chlorophyll metabolism > chlorophyll biosynthesis > protochlorophyllide oxidoreductase (POR) activities > light-independent POR complex > component CHL-N (1):
yp_009479675.1
